FMN biosynthesis in Naematelia encephala

Class: Cofactor biosynthesis. Proteins placed by automatic annotation (unreviewed entries).

Other members. Genes: BCR39DRAFT_534308 (A0A1Y2B182)
